Malonyl-CoA biosynthesis in Salegentibacter echinorum

Class: Lipid metabolism. Proteins placed by automatic annotation (unreviewed entries).

Sub-pathway: malonyl-CoA from acetyl-CoA
Step 1 of 1: biotin carboxylase (EC 6.3.4.14). Genes: SAMN05444483_10869 (A0A1M5INN5)
  N(6)-biotinyl-L-lysyl-[protein] + hydrogencarbonate + ATP = N(6)-carboxybiotinyl-L-lysyl-[protein] + ADP + phosphate + H(+) [RHEA:13501]
Step 1 of 1: acetyl-CoA carboxytransferase (EC 2.1.3.15). Genes: accD (SAMN05444483_104181, A0A1M5GIR4), accA (SAMN05444483_11550, A0A1M5KNX5)
  N(6)-carboxybiotinyl-L-lysyl-[protein] + acetyl-CoA = N(6)-biotinyl-L-lysyl-[protein] + malonyl-CoA [RHEA:54728]

Not placed at a step:
Other members. Genes: SAMN05444483_101677 (A0A1M5CUL0)
